A KEGG organism pathway
Organism: Methanosarcina thermophila TM-1 (Prokaryotes > Archaea > Methanobacteriota > Methanosarcina)
Derived from the reference map by orthology, which does not show that the pathway is active here.

[Reactions]
* beta-Alanine <=> 3-Oxopropanoate. beta-Alanine + 2-Oxoglutarate <=> 3-Oxopropanoate + L-Glutamate (R00908, EC 2.6.1.19). Catalysed by 4-aminobutyrate aminotransferase: MSTHT_0382.
* beta-Alanine => D-4'-Phosphopantothenate. ATP + (R)-4-Phosphopantoate + beta-Alanine <=> AMP + Diphosphate + D-4'-Phosphopantothenate (R09379, EC 6.3.2.36). Catalysed by 4-phosphopantoate---beta-alanine ligase: MSTHT_0989.
* L-Aspartate => beta-Alanine. L-Aspartate <=> beta-Alanine + CO2 (R00489, EC 4.1.1.11). Catalysed by tyrosine decarboxylase / aspartate 1-decarboxylase: MSTHT_1822.

This pathway is beta-Alanine metabolism - Methanosarcina thermophila TM-1.
KEGG pathway mthr00410
Class: Metabolism > Metabolism of other amino acids
